Polypeptide chain elongation in Phytophthora aleatoria

Class: Protein biosynthesis. Proteins placed by automatic annotation (unreviewed entries).

Other members. Genes: JG688_00007282 (A0A8J5M5Z6)
